Organism: Pan troglodytes

Receptors in cell-cell communication lists:
PTPRC: listed by ConnectomeDB2025; inferred from the human pair; PMID 12115612, 7537381

Ligand: CD22
Protein name: B-cell receptor CD22